plant sterol biosynthesis II

Organism: Olea europaea var. sylvestris
Source: Oeuropaea_sylvestrisCyc enzyme list, placed on PMN pathways by enzyme name (computationally predicted pathway/genome database)

Identifier: PWY-6663
Synonyms: cholesterol biosynthesis IV (plants)
Pathway class: Triterpenoid Biosynthesis; Sterol Biosynthesis
Sub-pathways: epoxysqualene biosynthesis
Linked pathways: (2E,6E)-farnesyl diphosphate -> trans, trans-farnesyl diphosphate biosynthesis
Evidence in the reference record: computational

Summary (from the reference record of this pathway):
General Background Sterols are isoprenoid-derived molecules that have essential functions in eukaryotes in general, and in higher plants in particular. In vertebrates cholesterol is by far the major sterol, whereas a mixture of various sterols is present in higher plants: sitosterol (usually predominant), stigmasterol, campesterol, isofucosterol, brassicasterol and cholesterol. Sterols are present in three forms: free sterols (the major form with a free 3β-hydroxyl), steryl esters and steryl glucosides. Free sterols are integral components of the membrane lipid bilayer and thus interact with some molecular species of phosphoglycero(sphingo) lipids. The extent of this interaction plays a functional role in the regulation of membrane fluidity and permeability. Sterols have also been shown to play important roles in embryonic development of vertebrates and the formation of membrane microdomains (rafts), which may constitute signaling centers for multiple pathways [PMID 11278759]. Finally, sterols are precursors of compounds with a high physiological activity such as brassinosteroids, an important class of plant hormones involved in growth and development [PMID 8602526], ecdysteroids in invertebrates [PMID 7791536] and plants, and antheridiol and oogoniols, sexual pheromones of aquatic fungi belonging to the saprolegniale class [PMID 1913877]. In plants: There is evidence that cholesterol is made in small amounts in Arabidopsis [PMID 12215500, 11319028] and pea [PMID 10198111] under normal conditions, though it may be present at higher levels in some members of the Solanaceae family [PMID 15377227, 12692338], such as potato [PMID 12692338]. In Arabidopsis this level rises when upstream enzymatic activities are disrupted [PMID 12215500, 11319028, 15078327, 12100483]. While our knowledge of the major sterol biosynthesis pathway in plants (see plant sterol biosynthesis I) has benefitted greatly from the study of Arabidopsis thaliana and the accumulated intermediates that form when key biosynthetic enzymes are inactivated through mutation, this research has not fully clarified the path of cholesterol biosynthesis in this species. Similar questions remain about the biosynthesis of cholesterol in other plant species. For example, alternative pathways that utilize lanosterol may exist [PMID 19139393]. However, the steps depicted in this pathway involve the same sequence of enzymatic modifications described in plant sterol biosynthesis I and may involve many of the same enzymes.

Steps:
[epoxysqualene biosynthesis]
1. 2 (2E,6E)-farnesyl diphosphate + NAD(P)H + H+ <=> squalene + 2 diphosphate + NAD(P)+ (EC 2.5.1.21; RXN-13162)
   enzyme: squalene synthase, encoded by Oeu008580.1, Oeu055624.1, Oeu036639.1, Oeu004823.4
2. squalene + dioxygen + a reduced [NADPH-hemoprotein reductase] => (3S)-2,3-epoxy-2,3-dihydrosqualene + H2O + an oxidized [NADPH-hemoprotein reductase] (EC 1.14.14.17; SQUALENE-MONOOXYGENASE-RXN)
   enzyme: squalene,NADPH:oxygen oxidoreductase (2,3-epoxidizing), encoded by Oeu048562.1, Oeu014317.1, Oeu010481.1, Oeu014316.1, Oeu026681.1, Oeu053658.1, Oeu037374.1, Oeu006688.1, Oeu014215.1, Oeu059874.1
3. (3S)-2,3-epoxy-2,3-dihydrosqualene => cycloartenol (EC 5.4.99.8; CYCLOARTENOL-SYNTHASE-RXN)
   enzyme: cycloartenol synthase, encoded by Oeu000963.2, Oeu000964.1, Oeu035971.1, Oeu057460.1, Oeu057448.1
4. cycloartenol + 2 ferrocytochrome b5 + dioxygen + 2 H+ => 4α-hydroxymethyl,4β,14α-dimethyl-9β,19-cyclo-5α-cholest-24-en-3β-ol + 2 ferricytochrome b5 + H2O (EC 1.14.13; RXN-11946)
   no enzyme is linked to this step in the database
5. 4α-hydroxymethyl,4β,14α-dimethyl-9β,19-cyclo-5α-cholest-24-en-3β-ol + 2 ferrocytochrome b5 + dioxygen + 2 H+ => 4α-formyl,4β,14α-dimethyl-9β,19-cyclo-5α-cholest-24-en-3β-ol + 2 ferricytochrome b5 + 2 H2O (EC 1.14.13; RXN-11947)
   no enzyme is linked to this step in the database
6. 4α-formyl,4β,14α-dimethyl-9β,19-cyclo-5α-cholest-24-en-3β-ol + 2 ferrocytochrome b5 + dioxygen + H+ => 4α-carboxy,4β,14α-dimethyl-9β,19-cyclo-5α-cholest-24-en-3β-ol + 2 ferricytochrome b5 + H2O (EC 1.14.13; RXN-11948)
   no enzyme is linked to this step in the database
7. 4α-carboxy,4β,14α-dimethyl-9β,19-cyclo-5α-cholest-24-en-3β-ol + NAD+ => 4α,14α-dimethyl-9β,19-cyclo-5α-cholest-24-en-3-one + NADH + CO2 (EC 1.1.1; RXN-11949)
   no enzyme is linked to this step in the database
8. 2 H+ + 2 NADPH + 4α,14α-dimethyl-9β,19-cyclo-5α-cholest-24-en-3-one => 2 NADP+ + 2 4α,14α-dimethyl-9β,19-cyclo-5α-cholest-24-en-3β-ol (EC 1.1.1; RXN-11950)
   no enzyme is linked to this step in the database
9. 4α,14α-dimethyl-9β,19-cyclo-5α-cholest-24-en-3β-ol => 4α,14α-dimethyl-5α-cholesta-8,24-dien-3β-ol (EC 5.5.1; RXN-11876)
   no enzyme is linked to this step in the database
10. 4α,14α-dimethyl-5α-cholesta-8,24-dien-3β-ol + 3 dioxygen + 3 reduced [NADPH-hemoprotein reductase] => 4α-methyl-5α-cholesta-8,14,24-trien-3β-ol + formate + 4 H2O + 3 oxidized [NADPH-hemoprotein reductase] + H+ (EC 1.14.14.154; RXN-11881)
   no enzyme is linked to this step in the database
11. 4α-methyl-5α-cholesta-8,14,24-trien-3β-ol + NADPH + H+ => 4α-methyl-zymosterol + NADP+ (EC 1.3.1; RXN-11878)
   no enzyme is linked to this step in the database
12. 4α-methyl-zymosterol <=> 4α-methyl-5α-cholesta-7,24-dien-3β-ol (EC 5.3.3.5; RXN-11884)
   no enzyme is linked to this step in the database
13. 4α-methyl-5α-cholesta-7,24-dien-3β-ol + dioxygen + 2 ferrocytochrome b5 + 2 H+ => 4α-hydroxymethyl-5α-cholesta-7,24-dien-3β-ol + 2 ferricytochrome b5 + H2O (EC 1.14.13; RXN-11956)
   no enzyme is linked to this step in the database
14. 4α-hydroxymethyl-5α-cholesta-7,24-dien-3β-ol + dioxygen + 2 ferrocytochrome b5 + 2 H+ => 4α-formyl-5α-cholesta-7,24-dien-3β-ol + 2 ferricytochrome b5 + 2 H2O (EC 1.14.13; RXN-11957)
   no enzyme is linked to this step in the database
15. 4α-formyl-5α-cholesta-7,24-dien-3β-ol + dioxygen + 2 ferrocytochrome b5 + H+ => 4α-carboxy-5α-cholesta-7,24-dien-3β-ol + 2 ferricytochrome b5 + H2O (EC 1.14.13; RXN-11958)
   no enzyme is linked to this step in the database
16. 4α-carboxy-5α-cholesta-7,24-dien-3β-ol + NAD+ => 5α-cholesta-7,24-dien-3-one + NADH + CO2 (EC 1.1.1.eh; RXN-11959)
   no enzyme is linked to this step in the database
17. 2 H+ + 2 NADPH + 5α-cholesta-7,24-dien-3-one => 2 NADP+ + 2 5α-cholesta-7,24-dien-3β-ol (EC 1.1.1; RXN-11961)
   no enzyme is linked to this step in the database
18. 5α-cholesta-7,24-dien-3β-ol + 2 ferrocytochrome b5 + dioxygen + 2 H+ => 7-dehydrodesmosterol + 2 ferricytochrome b5 + 2 H2O (EC 1.14.19.20; RXN-11887)
   no enzyme is linked to this step in the database
19. 7-dehydrodesmosterol + NADPH + H+ => desmosterol + NADP+ (EC 1.3.1.21; RXN66-27)
   no enzyme is linked to this step in the database
20. desmosterol + NADPH + H+ => cholesterol + NADP+ (EC 1.3.1.72; RXN66-28)
   no enzyme is linked to this step in the database

Genes (19): Oeu008580.1, Oeu055624.1, Oeu036639.1, Oeu004823.4, Oeu048562.1, Oeu014317.1, Oeu010481.1, Oeu014316.1, Oeu026681.1, Oeu053658.1, Oeu037374.1, Oeu006688.1, Oeu014215.1, Oeu059874.1, Oeu000963.2, Oeu000964.1, Oeu035971.1, Oeu057460.1, Oeu057448.1
